# Lysine degradation - Aeromicrobium duanguangcaii
KEGG pathway adb00310
Organism: Aeromicrobium duanguangcaii (Prokaryotes > Bacteria > Actinomycetota > Aeromicrobium)
Projected from a reference pathway through KEGG orthologs, so not all of it need apply to this organism.
Only part of this genome's gene assignments is listed here.
Class: Metabolism > Amino acid metabolism

Reactions:
* 5-Oxopentanoate <=> Glutarate. 5-Oxopentanoate + NAD+ + H2O <=> Glutarate + NADH + H+ (R02401, EC 1.2.1.20). Catalysed by succinate-semialdehyde dehydrogenase / glutarate-semialdehyde dehydrogenase: NP095_14855.
* Crotonoyl-CoA => (S)-3-Hydroxybutanoyl-CoA. (S)-3-Hydroxybutanoyl-CoA <=> Crotonoyl-CoA + H2O (R03026, EC 4.2.1.17). Catalysed by enoyl-CoA hydratase: NP095_10490.
* Acetoacetyl-CoA => Acetyl-CoA. 2 Acetyl-CoA <=> CoA + Acetoacetyl-CoA (R00238, EC 2.3.1.9). Catalysed by acetyl-CoA C-acetyltransferase: NP095_02595, NP095_02685, NP095_02695, NP095_08935, NP095_10525, NP095_12325, NP095_14570.
* L-2-Aminoadipate 6-semialdehyde <=> L-2-Aminoadipate (R13037). Catalysed by L-aminoadipate-semialdehyde dehydrogenase: NP095_05020.
* Enzyme N6-(dihydrolipoyl)lysine => Enzyme N6-(lipoyl)lysine. Enzyme N6-(dihydrolipoyl)lysine + NAD+ <=> Enzyme N6-(lipoyl)lysine + NADH + H+ (R07618, EC 1.8.1.4). Catalysed by dihydrolipoyl dehydrogenase: lpdA (NP095_05740).
* 4-Trimethylammoniobutanal => 4-Trimethylammoniobutanoate. 4-Trimethylammoniobutanal + NAD+ + H2O <=> 4-Trimethylammoniobutanoate + NADH + H+ (R03283, EC 1.2.1.3). Catalysed by aldehyde dehydrogenase (NAD+): NP095_12620.
